A KEGG organism pathway
Organism: Pseudomonas monteilii SB3078 (Prokaryotes > Bacteria > other Gammaproteobacteria > Pseudomonas)
The steps and any description are KEGG's general ones. This genome's genes are matched to them by orthology.

[Reaction sequence 1]
(1) GTP => Formamidopyrimidine nucleoside triphosphate. GTP + H2O <=> Formamidopyrimidine nucleoside triphosphate (R00428, EC 3.5.4.16). Catalysed by GTP cyclohydrolase IA: X969_05265; GTP cyclohydrolase IB: X969_25765.
(2) Formamidopyrimidine nucleoside triphosphate => 2,5-Diaminopyrimidine nucleoside triphosphate. Formamidopyrimidine nucleoside triphosphate + H2O <=> 2,5-Diaminopyrimidine nucleoside triphosphate + Formate (R05046, EC 3.5.4.16). Catalysed by GTP cyclohydrolase IA: X969_05265; GTP cyclohydrolase IB: X969_25765.
(3) 2,5-Diaminopyrimidine nucleoside triphosphate <=> 2,5-Diamino-6-(5'-triphosphoryl-3',4'-trihydroxy-2'-oxopentyl)-amino-4-oxopyrimidine (R05048, EC 3.5.4.16). Catalysed by GTP cyclohydrolase IA: X969_05265; GTP cyclohydrolase IB: X969_25765.
(4) 2,5-Diamino-6-(5'-triphosphoryl-3',4'-trihydroxy-2'-oxopentyl)-amino-4-oxopyrimidine => 7,8-Dihydroneopterin 3'-triphosphate. 7,8-Dihydroneopterin 3'-triphosphate + H2O <=> 2,5-Diamino-6-(5'-triphosphoryl-3',4'-trihydroxy-2'-oxopentyl)-amino-4-oxopyrimidine (R04639, EC 3.5.4.16). Catalysed by GTP cyclohydrolase IA: X969_05265; GTP cyclohydrolase IB: X969_25765.
(5) 7,8-Dihydroneopterin 3'-triphosphate => 6-Carboxy-5,6,7,8-tetrahydropterin. 7,8-Dihydroneopterin 3'-triphosphate + H2O <=> 6-Carboxy-5,6,7,8-tetrahydropterin + Acetaldehyde + Triphosphate (R09959, EC 4.1.2.50). Catalysed by 6-pyruvoyltetrahydropterin/6-carboxytetrahydropterin synthase: X969_07575.
(6) 6-Carboxy-5,6,7,8-tetrahydropterin => 7-Carboxy-7-carbaguanine. 6-Carboxy-5,6,7,8-tetrahydropterin <=> 7-Carboxy-7-carbaguanine + Ammonia (R10002, EC 4.3.99.3). Catalysed by 7-carboxy-7-deazaguanine synthase: X969_19520.
(7) 7-Carboxy-7-carbaguanine => 7-Cyano-7-carbaguanine. 2 ATP + Ammonia + 7-Carboxy-7-carbaguanine <=> 2 AMP + 2 Diphosphate + 7-Cyano-7-carbaguanine (R09978, EC 6.3.4.20). Catalysed by 7-cyano-7-deazaguanine synthase: X969_19515.
(8) 7-Cyano-7-carbaguanine => 7-Aminomethyl-7-carbaguanine. 7-Aminomethyl-7-carbaguanine + 2 NADP+ <=> 7-Cyano-7-carbaguanine + 2 NADPH + 2 H+ (R07605, EC 1.7.1.13). Catalysed by 7-cyano-7-deazaguanine reductase: queF (X969_06690).

[Reaction sequence 2]
(1) GTP => (8S)-3',8-Cyclo-7,8-dihydroguanosine 5'-triphosphate. GTP + S-Adenosyl-L-methionine + Reduced acceptor <=> (8S)-3',8-Cyclo-7,8-dihydroguanosine 5'-triphosphate + 5'-Deoxyadenosine + L-Methionine + Acceptor (R09394, EC 4.1.99.22). Catalysed by GTP 3',8-cyclase: X969_19325, X969_19905, X969_05745.
(2) (8S)-3',8-Cyclo-7,8-dihydroguanosine 5'-triphosphate => Precursor Z. (8S)-3',8-Cyclo-7,8-dihydroguanosine 5'-triphosphate + H2O <=> Precursor Z + Diphosphate (R11372, EC 4.6.1.17). Catalysed by cyclic pyranopterin monophosphate synthase: moaC (X969_21665).
(3) Precursor Z => Molybdopterin. Precursor Z + 2 Thiocarboxy-[sulfur-carrier protein] <=> Molybdopterin + 2 Sulfur-carrier protein (R09395, EC 2.8.1.12). Catalysed by molybdopterin synthase catalytic subunit: X969_21655.
(4) Molybdopterin => Adenylated molybdopterin. ATP + Molybdopterin <=> Diphosphate + Adenylated molybdopterin (R09726, EC 2.7.7.75). Catalysed by molybdopterin adenylyltransferase: X969_19335, X969_06495.
(5) Adenylated molybdopterin => Molybdoenzyme molybdenum cofactor. Adenylated molybdopterin + Molybdate <=> Molybdoenzyme molybdenum cofactor + AMP + H2O (R09735, EC 2.10.1.1). Catalysed by molybdopterin molybdotransferase: X969_06500.

[Reaction sequence 3 (genes listed for only part of it)]
(1) GTP => Formamidopyrimidine nucleoside triphosphate. Reaction R00428 (X969_05265, X969_25765), as in step 1 of reaction sequence 1.
(2) Formamidopyrimidine nucleoside triphosphate => 2,5-Diaminopyrimidine nucleoside triphosphate. Reaction R05046 (X969_05265, X969_25765), as in step 2 of reaction sequence 1.
(3) 2,5-Diaminopyrimidine nucleoside triphosphate => 2,5-Diamino-6-(5'-triphosphoryl-3',4'-trihydroxy-2'-oxopentyl)-amino-4-oxopyrimidine. Reaction R05048 (X969_05265, X969_25765), as in step 3 of reaction sequence 1.
(4) 2,5-Diamino-6-(5'-triphosphoryl-3',4'-trihydroxy-2'-oxopentyl)-amino-4-oxopyrimidine => 7,8-Dihydroneopterin 3'-triphosphate. Reaction R04639 (X969_05265, X969_25765), as in step 4 of reaction sequence 1.
(5) 7,8-Dihydroneopterin 3'-triphosphate => Dihydroneopterin phosphate. Reaction R04638. No gene is listed for this step.
(6) Dihydroneopterin phosphate => 7,8-Dihydroneopterin. Reaction R04621. No gene is listed for this step.
(7) 7,8-Dihydroneopterin => 6-(Hydroxymethyl)-7,8-dihydropterin. 7,8-Dihydroneopterin <=> Glycolaldehyde + 6-(Hydroxymethyl)-7,8-dihydropterin (R03504, EC 4.1.2.25). Catalysed by 7,8-dihydroneopterin aldolase/epimerase/oxygenase: folB (X969_00325).
(8) 6-(Hydroxymethyl)-7,8-dihydropterin => 6-Hydroxymethyl-7,8-dihydropterin diphosphate. ATP + 6-(Hydroxymethyl)-7,8-dihydropterin <=> AMP + 6-Hydroxymethyl-7,8-dihydropterin diphosphate (R03503, EC 2.7.6.3). Catalysed by 2-amino-4-hydroxy-6-hydroxymethyldihydropteridine diphosphokinase: X969_00330, X969_22400.
(9) From the product of step 7: 6-(Hydroxymethyl)-7,8-dihydropterin => Dihydropteroate. 6-(Hydroxymethyl)-7,8-dihydropterin + 4-Aminobenzoate <=> Dihydropteroate + H2O (R03066, EC 2.5.1.15). Catalysed by dihydropteroate synthase: folP (X969_22520).
(10) From the product of step 8: 6-Hydroxymethyl-7,8-dihydropterin diphosphate => Dihydropteroate. 6-Hydroxymethyl-7,8-dihydropterin diphosphate + 4-Aminobenzoate <=> Diphosphate + Dihydropteroate (R03067, EC 2.5.1.15). Catalysed by dihydropteroate synthase: folP.
(11) Dihydropteroate => Dihydrofolate. ATP + Dihydropteroate + L-Glutamate <=> ADP + Orthophosphate + Dihydrofolate (R02237, EC 6.3.2.12, 6.3.2.17). Catalysed by dihydrofolate synthase / folylpolyglutamate synthase: X969_05925.
(12) Dihydrofolate <=> Tetrahydrofolate. Tetrahydrofolate + NAD+ <=> Dihydrofolate + NADH + H+ (R00936, EC 1.5.1.3). Catalysed by dihydrofolate reductase: X969_24590; dihydromonapterin reductase / dihydrofolate reductase: X969_21965. Alternatively: Tetrahydrofolate + NADP+ <=> Dihydrofolate + NADPH + H+ (R00939, EC 1.5.1.3). Catalysed by dihydrofolate reductase: X969_24590; dihydromonapterin reductase / dihydrofolate reductase: X969_21965.

[Further reactions]
* GTP => 2,5-Diamino-6-(5-phospho-D-ribosylamino)pyrimidin-4(3H)-one. GTP + 4 H2O <=> Formate + 2,5-Diamino-6-(5-phospho-D-ribosylamino)pyrimidin-4(3H)-one + 2 Orthophosphate (R00425, EC 3.5.4.25). Catalysed by GTP cyclohydrolase II: X969_01040; 3,4-dihydroxy 2-butanone 4-phosphate synthase / GTP cyclohydrolase II: X969_15775, X969_01010.
* 7,8-Dihydroneopterin 3'-triphosphate => 6-Pyruvoyltetrahydropterin. 7,8-Dihydroneopterin 3'-triphosphate <=> 6-Pyruvoyltetrahydropterin + Triphosphate (R04286, EC 4.2.3.12). Catalysed by 6-pyruvoyltetrahydropterin/6-carboxytetrahydropterin synthase: X969_07575.
* 7,8-Dihydroneopterin => 7,8-Dihydroxanthopterin. 7,8-Dihydroneopterin + Oxygen <=> 7,8-Dihydroxanthopterin + Formate + Glycolaldehyde (R11037, EC 1.13.11.81). Catalysed by 7,8-dihydroneopterin aldolase/epimerase/oxygenase: folB.
* 7,8-Dihydroneopterin <=> 7,8-Dihydromonapterin (R11073, EC 5.1.99.8). Catalysed by 7,8-dihydroneopterin aldolase/epimerase/oxygenase: folB.
* 7,8-Dihydromonapterin => 5,6,7,8-Tetrahydromonapterin. 5,6,7,8-Tetrahydromonapterin + NADP+ <=> 7,8-Dihydromonapterin + NADPH + H+ (R11019, EC 1.5.1.50). Catalysed by dihydromonapterin reductase / dihydrofolate reductase: X969_21965.
* Dihydrofolate <=> Folate. Dihydrofolate + NAD+ <=> Folate + NADH + H+ (R02235, EC 1.5.1.3). Catalysed by dihydrofolate reductase: X969_24590.
* Folate => Tetrahydrofolate. Tetrahydrofolate + 2 NAD+ <=> Folate + 2 NADH + 2 H+ (R00937, EC 1.5.1.3). Catalysed by dihydrofolate reductase: X969_24590.
* Tetrahydrofolate <=> THF-L-glutamate. ATP + Tetrahydrofolate + L-Glutamate <=> ADP + Orthophosphate + THF-L-glutamate (R00942, EC 6.3.2.17). Catalysed by dihydrofolate synthase / folylpolyglutamate synthase: X969_05925.
* Folate => Tetrahydrofolate. Tetrahydrofolate + 2 NADP+ <=> Folate + 2 NADPH + 2 H+ (R00940, EC 1.5.1.3). Catalysed by dihydrofolate reductase: X969_24590.
* Dihydrofolate <=> Folate. Dihydrofolate + NADP+ <=> Folate + NADPH + H+ (R02236, EC 1.5.1.3). Catalysed by dihydrofolate reductase: X969_24590.
* Tetrahydrobiopterin => 4a-Hydroxytetrahydrobiopterin. L-Phenylalanine + Tetrahydrobiopterin + Oxygen <=> L-Tyrosine + 4a-Hydroxytetrahydrobiopterin (R07211, EC 1.14.16.1). Catalysed by phenylalanine-4-hydroxylase: phhA (X969_18465).
* 4a-Hydroxytetrahydrobiopterin => Dihydrobiopterin. 4a-Hydroxytetrahydrobiopterin <=> Dihydrobiopterin + H2O (R04734, EC 4.2.1.96). Catalysed by 4a-hydroxytetrahydrobiopterin dehydratase: phhB (X969_18470).
* 7,8-Dihydrobiopterin => Tetrahydrobiopterin. Tetrahydrobiopterin + NADP+ <=> 7,8-Dihydrobiopterin + NADPH + H+ (R11765, EC 1.5.1.3). Catalysed by dihydrofolate reductase: X969_24590.
* Molybdoenzyme molybdenum cofactor => Guanylyl molybdenum cofactor. Molybdoenzyme molybdenum cofactor + GTP <=> Guanylyl molybdenum cofactor + Diphosphate (R11581, EC 2.7.7.77). Catalysed by molybdenum cofactor guanylyltransferase: X969_14025.
* Molybdoenzyme molybdenum cofactor => Cytidylyl molybdenum cofactor. Molybdoenzyme molybdenum cofactor + CTP <=> Cytidylyl molybdenum cofactor + Diphosphate (R11582, EC 2.7.7.76). Catalysed by molybdenum cofactor cytidylyltransferase: X969_17350.
* Chorismate => 4-Amino-4-deoxychorismate. Chorismate + L-Glutamine <=> 4-Amino-4-deoxychorismate + L-Glutamate (R01716, EC 2.6.1.85). Catalysed by para-aminobenzoate synthetase component I: X969_07515.
* 4-Amino-4-deoxychorismate => 4-Aminobenzoate. 4-Amino-4-deoxychorismate <=> 4-Aminobenzoate + Pyruvate (R05553, EC 4.1.3.38). Catalysed by 4-amino-4-deoxychorismate lyase: X969_05715.
* THF-polyglutamate <=> THF-polyglutamate. ATP + THF-polyglutamate(n) + L-Glutamate <=> ADP + Orthophosphate + THF-polyglutamate(n+1) (R04241, EC 6.3.2.17). Catalysed by dihydrofolate synthase / folylpolyglutamate synthase: X969_05925.

The pathway described above: Folate biosynthesis - Pseudomonas monteilii SB3078
KEGG pathway pmon00790
Class: Metabolism > Metabolism of cofactors and vitamins

[Modules complete in this genome]
* Molybdenum cofactor biosynthesis, GTP => molybdenum cofactor (M00880)
* PreQ1 biosynthesis, GTP => 7-Aminomethyl-7-deazaguanine (M00988)
